# Lipid metabolism > fatty acid biosynthesis > citrate shuttle > MPC pyruvate carrier complex > component MPC1

Organism: Lactuca sativa
Source: MapMan bin assignment (PLAZA 5.0)

Genes assigned to this bin (2):
- Lsat_1_v5_gn_1_29320
- Lsat_1_v5_gn_4_76481

Identifier: 5.1.1.5.1
Parent bin: Lipid metabolism > fatty acid biosynthesis > citrate shuttle > MPC pyruvate carrier complex
